Organism: Deinococcus radiophilus. Proteins placed by automatic annotation (unreviewed entries).

Sub-pathway: L-isoleucine from 2-oxobutanoate
Step 4 of 4: branched-chain-amino-acid transaminase (EC 2.6.1.42). Genes: EJ104_08200 (A0A431VTP1)
  L-isoleucine + 2-oxoglutarate = (S)-3-methyl-2-oxopentanoate + L-glutamate [RHEA:24801]
  L-leucine + 2-oxoglutarate = 4-methyl-2-oxopentanoate + L-glutamate [RHEA:18321]
  L-valine + 2-oxoglutarate = 3-methyl-2-oxobutanoate + L-glutamate [RHEA:24813]

Pathway: L-isoleucine biosynthesis (amino-acid biosynthesis) in Deinococcus radiophilus.
